KDM3B: predicted functional interactions
Reactome functional interaction network. Organism: Homo sapiens.

- KDM3B has a predicted functional interaction (classifier score) with ARID2 (0.89), ASF1B (0.88), BRD9 (0.90), BRPF1 (0.89), CHAF1B (0.88), CHD1 (0.88), CREBBP (0.91), DACH2 (0.88), DMRTB1 (0.89), DNAJC2 (0.89), DPF1 (0.89), EPC2 (0.90), H3-4 (0.89), HMG20A (0.90), HOXA6 (0.88), KDM3A (0.93), KDM4A (0.88), KDM4B (0.89), KDM4D (0.89), KDM5B (0.88), L3MBTL2 (0.90), NUCKS1 (0.90), PHF10 (0.89), SETD3 (0.88), SLTM (0.90), SMYD3 (0.89), TFCP2 (0.89), ZBTB11 (0.90), ZFP1 (0.88), ZFP62 (0.90), ZFP82 (0.88), ZMYND11 (0.91), ZNF14 (0.88), ZNF19 (0.88), ZNF20 (0.88), ZNF331 (0.89), ZNF382 (0.88), ZNF490 (0.89), ZNF7 (0.88).